Organism: Candidatus Acidianus copahuensis. Proteins placed by automatic annotation (unreviewed entries).

Member: tRNA uracil 4-sulfurtransferase (EC 2.8.1.4). Genes: thiI (CM19_02200, A0A031LTG1)
  [ThiI sulfur-carrier protein]-S-sulfanyl-L-cysteine + a uridine in tRNA + 2 reduced [2Fe-2S]-[ferredoxin] + ATP + H(+) = [ThiI sulfur-carrier protein]-L-cysteine + a 4-thiouridine in tRNA + 2 oxidized [2Fe-2S]-[ferredoxin] + AMP + diphosphate [RHEA:24176]
  [ThiS sulfur-carrier protein]-C-terminal Gly-Gly-AMP + S-sulfanyl-L-cysteinyl-[cysteine desulfurase] + AH2 = [ThiS sulfur-carrier protein]-C-terminal-Gly-aminoethanethioate + L-cysteinyl-[cysteine desulfurase] + A + AMP + 2 H(+) [RHEA:43340]
Member: sulfide-dependent adenosine diphosphate thiazole synthase (EC 2.4.2.59). Genes: thi4 (CM19_09955, A0A031LLQ4)
  hydrogen sulfide + glycine + NAD(+) = ADP-5-ethyl-4-methylthiazole-2-carboxylate + nicotinamide + 3 H2O + H(+) [RHEA:55704]

Pathway: thiamine diphosphate biosynthesis (cofactor biosynthesis) in Candidatus Acidianus copahuensis.
